357240.5 (emmamglass/ProbioticsAndWomensHealth): Selenocompound metabolism
Organism: Franconibacter helveticus
10 reactions and 33 genes.
The model file names no subsystems; reactions are grouped by the subsystem or pathway that their identifiers have in BiGG, VMH, KEGG or MetaCyc, so a group may be only a fragment of its pathway.
The model names genes by KEGG entries, such as maqu:Maq22A_c18930. These are probably homologs, not this organism's own genes.

1. ATP:selenate adenylyltransferase (rxn23129_c), EC 2.7.7.4
   Selenate + ATP ⇌ Adenylylselenate + PPi  (cytosol)
   Genes: maqu:Maq22A_c18930 or wsu:WS1008 or actp:B6G06_02445 or ccon:AFK62_15685 or anc:GBB76_10480 or cdm:AFK67_16445 or mtea:DK419_27425 or ksc:CD178_02331 or lse:F1C12_08755 or azz:DEW08_13305

2. O-phosphorylhomoserine phosphate-lyase (adding selenocysteine) (rxn31264_c), EC 2.5.1.48
   Selenocysteine + O-Phosphorylhomoserine ⇌ Selenocystathionine + Phosphate  (cytosol)
   Genes: cyo:CD187_22975

3. Selenocystathionine L-homocysteine-lyase (deaminating) (rxn03379_c), EC 4.4.1.8
   H2O + Selenocystathionine ⇌ NH3 + Pyruvate + Selenohomocysteine  (cytosol)
   Genes: cui:AFK65_09095 or fpe:Ferpe_0257 or ctu:CTU_25600 or buf:D8682_11910

4. Se-methyl-L-selenocysteine methaneselenol-lyase (deaminating; pyruvate-forming) (rxn16207_c), EC 4.4.1.16
   H2O + Se-Methylselenocysteine ⇌ NH3 + Pyruvate + Methaneselenol  (cytosol)
   Genes: cdm:AFK67_05505

5. methaneselenol:NADP+ oxidoreductase (rxn16213_c), EC 1.8.1.9
   Methylselenic acid + 2 NADPH + 3 H+ ⇌ Methaneselenol + 2 H2O + 2 NADP  (cytosol)
   Genes: myv:G155_14230 or mste:MSTE_02679 or ern:BFV67_07105 or npe:Natpe_1198 or hdl:HALDL1_09755 or tac:Ta0984 or chy:CHY_0560 or sali:L593_11230

6. Selenomethionine methanethiol-lyase (deaminating) (rxn03263_c), EC 4.4.1.1, 4.4.1.11
   Selenomethionine + H2O ⇌ Methaneselenol + NH3 + 2-Oxobutyrate  (cytosol)
   Genes: cbi:CLJ_B0032 or cdm:AFK67_05505

7. 5-methyltetrahydropteroyltri-L-glutamate:L-selenohomocysteine Se-methyltransferase (rxn16206_c), EC 2.1.1.13, 2.1.1.14
   5-Methyltetrahydropteroyltri-L-glutamate + Selenohomocysteine ⇌ Tetrahydropteroyltri-L-glutamate + Selenomethionine  (cytosol)
   Genes: daa:AKL17_2636 or csk:ES15_0376 or cdm:AFK67_10125 or ctu:CTU_02600 or gry:D7I44_01340

8. Hydrogen selenide:NADP+ oxidoreductase (rxn32752_c), EC 1.8.1.-, 1.8.1.9
   Selenite + 3 NADPH + 4 H+ ⇌ Selenide + 3 H2O + 3 NADP  (cytosol)
   Genes: myv:G155_14230 or mste:MSTE_02679 or ern:BFV67_07105 or npe:Natpe_1198 or hdl:HALDL1_09755 or tac:Ta0984 or chy:CHY_0560 or sali:L593_11230

9. Selenide,Water Dikinase (rxn27531_c), EC 2.7.9.3
   H2O + ATP + Selenide ⇌ Phosphate + AMP + H+ + Selenophosphate  (cytosol)
   Genes: ctu:CTU_18100 or spiu:SPICUR_01395

10. Selenocysteine synthase (rxn35492_c), EC 2.9.1.1
   Selenophosphate + L-Seryl-tRNA(Sec) ⇌ L-Selenocysteinyl-tRNA(Sec) + Phosphate + 2 H+  (cytosol)
   Genes: csj:CSK29544_00788

Genes: maqu:Maq22A_c18930, wsu:WS1008, actp:B6G06_02445, ccon:AFK62_15685, anc:GBB76_10480, cdm:AFK67_16445, mtea:DK419_27425, ksc:CD178_02331, lse:F1C12_08755, azz:DEW08_13305, cyo:CD187_22975, myv:G155_14230, mste:MSTE_02679, ern:BFV67_07105, npe:Natpe_1198, hdl:HALDL1_09755, tac:Ta0984, chy:CHY_0560, sali:L593_11230, csj:CSK29544_00788, daa:AKL17_2636, csk:ES15_0376, cdm:AFK67_10125, ctu:CTU_02600, gry:D7I44_01340, ctu:CTU_18100, spiu:SPICUR_01395, cui:AFK65_09095, fpe:Ferpe_0257, ctu:CTU_25600, buf:D8682_11910, cbi:CLJ_B0032, cdm:AFK67_05505